Organism: Gordonia bronchialis DSM 43247. Proteins placed by automatic annotation (unreviewed entries).

Sub-pathway: L-ectoine from L-aspartate 4-semialdehyde
Step 1 of 3: diaminobutyrate--2-oxoglutarate transaminase (EC 2.6.1.76). Genes: Gbro_2065 (D0LAK4)
  L-2,4-diaminobutanoate + 2-oxoglutarate = L-aspartate 4-semialdehyde + L-glutamate [RHEA:11160]
Step 2 of 3: diaminobutyrate acetyltransferase (EC 2.3.1.178). Genes: ectA (Gbro_2066, D0LAK5)
  L-2,4-diaminobutanoate + acetyl-CoA = (2S)-4-acetamido-2-aminobutanoate + CoA + H(+) [RHEA:16901]
Step 3 of 3: ectoine synthase (EC 4.2.1.108). Genes: ectC (Gbro_2064, D0LAK3)
  (2S)-4-acetamido-2-aminobutanoate = L-ectoine + H2O [RHEA:17281]

Pathway: ectoine biosynthesis (amine and polyamine biosynthesis) in Gordonia bronchialis DSM 43247.
